A KEGG organism pathway
Organism: Corynebacterium lujinxingii (Prokaryotes > Bacteria > Actinomycetota > Corynebacterium)
The steps and any description are KEGG's general ones. This genome's genes are matched to them by orthology.

Reactions
  Phosphatidate => CDP-diacylglycerol. CTP + Phosphatidate <=> Diphosphate + CDP-diacylglycerol (R01799, EC 2.7.7.41). Catalysed by phosphatidate cytidylyltransferase: IAU68_07525.
  sn-Glycero-3-phosphocholine => sn-Glycerol 3-phosphate + Choline. sn-Glycero-3-phosphocholine + H2O <=> Choline + sn-Glycerol 3-phosphate (R01030, EC 3.1.4.46). Catalysed by glycerophosphoryl diester phosphodiesterase: IAU68_10790.
  sn-Glycerol 3-phosphate <=> Glycerone phosphate. sn-Glycerol 3-phosphate + NAD+ <=> Glycerone phosphate + NADH + H+ (R00842, EC 1.1.1.94). Catalysed by glycerol-3-phosphate dehydrogenase (NAD(P)+): IAU68_05315.
  1-Acyl-sn-glycerol 3-phosphate => Phosphatidate. Phosphatidate + CoA <=> 1-Acyl-sn-glycerol 3-phosphate + Acyl-CoA (R02241, EC 2.3.1.51). Catalysed by 1-acyl-sn-glycerol-3-phosphate acyltransferase: IAU68_08050.
  sn-Glycerol 3-phosphate <=> Glycerone phosphate. sn-Glycerol 3-phosphate + NADP+ <=> Glycerone phosphate + NADPH + H+ (R00844, EC 1.1.1.94). Catalysed by glycerol-3-phosphate dehydrogenase (NAD(P)+): IAU68_05315.
  sn-Glycero-3-phosphoethanolamine => Ethanolamine + sn-Glycerol 3-phosphate. sn-Glycero-3-phosphoethanolamine + H2O <=> Ethanolamine + sn-Glycerol 3-phosphate (R01470, EC 3.1.4.46). Catalysed by glycerophosphoryl diester phosphodiesterase: IAU68_10790.
  CDP-diacylglycerol => Phosphatidylglycerophosphate. CDP-diacylglycerol + sn-Glycerol 3-phosphate <=> CMP + Phosphatidylglycerophosphate (R01801, EC 2.7.8.5). Catalysed by CDP-diacylglycerol---glycerol-3-phosphate 3-phosphatidyltransferase: IAU68_06565, pgsA (IAU68_07260).
  Phosphatidylglycerol => Cardiolipin. 2 Phosphatidylglycerol <=> Cardiolipin + Glycerol (R07390, EC 2.7.8.-). Catalysed by cardiolipin synthase A/B: cls (IAU68_10145).

This pathway is Glycerophospholipid metabolism - Corynebacterium lujinxingii.
KEGG pathway cluj00564
Class: Metabolism > Lipid metabolism
